Pathway: Vitamin B6 metabolism - Neobacillus cucumis
KEGG pathway ncm00750
Organism: Neobacillus cucumis (Prokaryotes > Bacteria > Bacilli > Neobacillus)
The steps and any description are KEGG's general ones. This genome's genes are matched to them by orthology.
Only part of this genome's gene assignments is listed here.
Class: Metabolism > Metabolism of cofactors and vitamins

Reactions:
2-Oxo-3-hydroxy-4-phosphobutanoate <=> O-Phospho-4-hydroxy-L-threonine. O-Phospho-4-hydroxy-L-threonine + 2-Oxoglutarate <=> 2-Oxo-3-hydroxy-4-phosphobutanoate + L-Glutamate (R05085, EC 2.6.1.52). Catalysed by phosphoserine aminotransferase: serC (QNK12_18670).
D-Ribose 5-phosphate + D-Glyceraldehyde 3-phosphate + L-Glutamine => Pyridoxal phosphate. D-Ribose 5-phosphate + D-Glyceraldehyde 3-phosphate + L-Glutamine <=> Pyridoxal phosphate + L-Glutamate + 3 H2O + Orthophosphate (R10089, EC 4.3.3.6). Catalysed by pyridoxal 5'-phosphate synthase pdxS subunit: pdxS (QNK12_18445); pyridoxal 5'-phosphate synthase pdxT subunit: pdxT (QNK12_18440).
O-Phospho-4-hydroxy-L-threonine => 4-Hydroxy-L-threonine. O-Phospho-4-hydroxy-L-threonine + H2O <=> 4-Hydroxy-L-threonine + Orthophosphate (R05086, EC 4.2.3.1). Catalysed by threonine synthase: thrC (QNK12_10160).
Pyridoxal => Pyridoxal phosphate. ATP + Pyridoxal <=> ADP + Pyridoxal phosphate (R00174, EC 2.7.1.35). Catalysed by pyridoxine kinase: QNK12_19650.
Pyridoxine => Pyridoxine phosphate. ATP + Pyridoxine <=> ADP + Pyridoxine phosphate (R01909, EC 2.7.1.35). Catalysed by pyridoxine kinase: QNK12_19650.
Pyridoxamine => Pyridoxamine phosphate. ATP + Pyridoxamine <=> ADP + Pyridoxamine phosphate (R02493, EC 2.7.1.35). Catalysed by pyridoxine kinase: QNK12_19650.

Modules complete in this genome:
Pyridoxal phosphate biosynthesis, R5P + glyceraldehyde-3P + glutamine => pyridoxal-P (M00916)
